N(7)-methylguanine-tRNA biosynthesis in Encephalitozoon romaleae SJ-2008

Class: tRNA modification. Proteins placed by automatic annotation (unreviewed entries).

Member: tRNA (guanine(46)-N(7))-methyltransferase (EC 2.1.1.33). Genes: TRM8 (EROM_111410, I7AUG3)
  guanosine(46) in tRNA + S-adenosyl-L-methionine = N(7)-methylguanosine(46) in tRNA + S-adenosyl-L-homocysteine [RHEA:42708]
